# TIMP3
Organism: Bos taurus
Protein name: Metalloproteinase inhibitor 3

Receptors in cell-cell communication lists:
AGTR2: listed by ConnectomeDB2025; inferred from the human pair; PMID 18344519
ITGA7: listed by ConnectomeDB2025; inferred from the human pair; PMID 23830872
KDR: listed by ConnectomeDB2025; inferred from the human pair; PMID 12652295
LRP1: listed by ConnectomeDB2025; inferred from the human pair; PMID 32694578
MMP2 (72 kDa type IV collagenase): listed by ConnectomeDB2025; inferred from the human pair; PMID 10196161